L-histidine biosynthesis in Chryseobacterium elymi

Class: Amino-acid biosynthesis. Proteins placed by automatic annotation (unreviewed entries).

Sub-pathway: L-histidine from 5-phospho-alpha-D-ribose 1-diphosphate
Step 1 of 9: ATP phosphoribosyltransferase (EC 2.4.2.17). Genes: hisG (DRF60_08775, A0A3D9DKT8)
  1-(5-phospho-beta-D-ribosyl)-ATP + diphosphate = 5-phospho-alpha-D-ribose 1-diphosphate + ATP [RHEA:18473]
Step 3 of 9: phosphoribosyl-AMP cyclohydrolase (EC 3.5.4.19); phosphoribosyl-ATP diphosphatase (EC 3.6.1.31). Genes: hisI (DRF60_08740, A0A3D9DKG7)
  1-(5-phospho-beta-D-ribosyl)-5'-AMP + H2O = 1-(5-phospho-beta-D-ribosyl)-5-[(5-phospho-beta-D-ribosylamino)methylideneamino]imidazole-4-carboxamide [RHEA:20049]
  1-(5-phospho-beta-D-ribosyl)-ATP + H2O = 1-(5-phospho-beta-D-ribosyl)-5'-AMP + diphosphate + H(+) [RHEA:22828]
Step 4 of 9: 1-(5-phosphoribosyl)-5-[(5-phosphoribosylamino)methylideneamino]imidazole-4-carboxamide isomerase (EC 5.3.1.16). Genes: hisA (DRF60_08750, A0A3D9DKY5)
  1-(5-phospho-beta-D-ribosyl)-5-[(5-phospho-beta-D-ribosylamino)methylideneamino]imidazole-4-carboxamide = 5-[(5-phospho-1-deoxy-D-ribulos-1-ylimino)methylamino]-1-(5-phospho-beta-D-ribosyl)imidazole-4-carboxamide [RHEA:15469]
Step 5 of 9: imidazole glycerol-phosphate synthase (EC 4.3.2.10). Genes: hisF (DRF60_08745, A0A3D9DL32)
  5-[(5-phospho-1-deoxy-D-ribulos-1-ylimino)methylamino]-1-(5-phospho-beta-D-ribosyl)imidazole-4-carboxamide + L-glutamine = D-erythro-1-(imidazol-4-yl)glycerol 3-phosphate + 5-amino-1-(5-phospho-beta-D-ribosyl)imidazole-4-carboxamide + L-glutamate + H(+) [RHEA:24793]
Step 5 of 9: imidazole glycerol-phosphate synthase (EC 4.3.2.10); glutaminase (EC 3.5.1.2). Genes: hisH (DRF60_08755, A0A3D9DKM0)
  5-[(5-phospho-1-deoxy-D-ribulos-1-ylimino)methylamino]-1-(5-phospho-beta-D-ribosyl)imidazole-4-carboxamide + L-glutamine = D-erythro-1-(imidazol-4-yl)glycerol 3-phosphate + 5-amino-1-(5-phospho-beta-D-ribosyl)imidazole-4-carboxamide + L-glutamate + H(+) [RHEA:24793]
  L-glutamine + H2O = L-glutamate + NH4(+) [RHEA:15889]
Step 6 of 9: imidazoleglycerol-phosphate dehydratase (EC 4.2.1.19); histidinol-phosphatase (EC 3.1.3.15). Genes: hisB (DRF60_08760, A0A3D9DKL5)
  D-erythro-1-(imidazol-4-yl)glycerol 3-phosphate = 3-(imidazol-4-yl)-2-oxopropyl phosphate + H2O [RHEA:11040]
  L-histidinol phosphate + H2O = L-histidinol + phosphate [RHEA:14465]
Step 7 of 9: histidinol-phosphate transaminase (EC 2.6.1.9). Genes: hisC (DRF60_08765, A0A3D9DKI8)
  L-histidinol phosphate + 2-oxoglutarate = 3-(imidazol-4-yl)-2-oxopropyl phosphate + L-glutamate [RHEA:23744]
Step 9 of 9: histidinol dehydrogenase (EC 1.1.1.23). Genes: hisD (DRF60_08770, A0A3D9DKI2)
  L-histidinol + 2 NAD(+) + H2O = L-histidine + 2 NADH + 3 H(+) [RHEA:20641]
